Phospholipid metabolism in Streptomyces harbinensis

Class: Lipid metabolism. Proteins placed by automatic annotation (unreviewed entries).

Member: CDP-diacylglycerol--glycerol-3-phosphate 1-phosphatidyltransferase (EC 2.7.8.5). Genes: SAMN05444716_101853 (A0A1I6Q0X0)
  a CDP-1,2-diacyl-sn-glycerol + sn-glycerol 3-phosphate = a 1,2-diacyl-sn-glycero-3-phospho-(1'-sn-glycero-3'-phosphate) + CMP + H(+) [RHEA:12593]
Other members. Genes: SAMN05444716_102470 (A0A1I6QYD9)
